Chlorophyll biosynthesis in Morus alba

Class: Porphyrin-containing compound metabolism. Proteins placed by automatic annotation (unreviewed entries).

Other members. Genes: IDI (A0A0M4LB00)
